Aminobenzoate degradation in Borrelia garinii (strain PBi)
Subsystem of Path2Models BMID000000140829, a genome-scale metabolic model of Borrelia garinii (strain PBi). It holds 1 reaction and 1 gene.
The model assigns no subsystems; reactions are grouped by the KEGG pathway of their KEGG reaction, so a group may be only a fragment of its pathway. Arrows are two-way because the pipeline did not curate directions.

- H2O + Benzoyl phosphate <-> 2 H(+) + benzoate + phosphate in the intracellular. Benzoyl phosphate phosphohydrolase (EC 3.6.1.7), encoded by BG_RS04245.